Organism: Rattus norvegicus (translated from human by orthology)
Evidence: text mining, prediction, high-throughput screens or automatic expansion of pathway diagrams; not curated as such by hand

Text-mined or predicted regulation:
- Transcription factors without a cited paper, each regulates transcription of [this gene product]: A0A8I5ZMQ8 [ENCODE-proximal, PAZAR, DoRothEA confidence D]; A6IHU9, E2f4, Esr1, Ets1, Fos, Foxa1, Foxp1, Gata2, Gata3, Hnf4a, Tfap2c [PAZAR, DoRothEA confidence D]; Tp53 [PAZAR, ReMap, DoRothEA confidence B]

Target: Med4
Identifier: Q561Q8
Protein name: Mediator of RNA polymerase II transcription subunit 4